# Phenylalanine, tyrosine and tryptophan biosynthesis - Acidipropionibacterium virtanenii
KEGG pathway acij00400
Organism: Acidipropionibacterium virtanenii (Prokaryotes > Bacteria > Actinomycetota > Acidipropionibacterium)
The steps and any description are KEGG's general ones. This genome's genes are matched to them by orthology.
Class: Metabolism > Amino acid metabolism

## Shikimate pathway, phosphoenolpyruvate + erythrose-4P => chorismate (module M00022, partly present)
(1) Phosphoenolpyruvate + D-Erythrose 4-phosphate => 2-Dehydro-3-deoxy-D-arabino-heptonate 7-phosphate. Phosphoenolpyruvate + D-Erythrose 4-phosphate + H2O <=> 2-Dehydro-3-deoxy-D-arabino-heptonate 7-phosphate + Orthophosphate (R01826, EC 2.5.1.54). Catalysed by 3-deoxy-7-phosphoheptulonate synthase: aroH (JS278_02074).
(2) 2-Dehydro-3-deoxy-D-arabino-heptonate 7-phosphate => 3-Dehydroquinate. 2-Dehydro-3-deoxy-D-arabino-heptonate 7-phosphate <=> 3-Dehydroquinate + Orthophosphate (R03083, EC 4.2.3.4). Catalysed by 3-dehydroquinate synthase: aroB (JS278_01636).
(3) 3-Dehydroquinate <=> 3-Dehydroshikimate. 3-Dehydroquinate <=> 3-Dehydroshikimate + H2O (R03084, EC 4.2.1.10). Catalysed by 3-dehydroquinate dehydratase II: aroQ (JS278_01099).
(4) 3-Dehydroshikimate <=> Shikimate. Reaction R02413. No gene is listed for this step.
(5) Shikimate => Shikimate 3-phosphate. ATP + Shikimate <=> ADP + Shikimate 3-phosphate (R02412, EC 2.7.1.71). Catalysed by shikimate kinase: aroK (JS278_01635).
(6) Shikimate 3-phosphate <=> 5-O-(1-Carboxyvinyl)-3-phosphoshikimate. Phosphoenolpyruvate + Shikimate 3-phosphate <=> Orthophosphate + 5-O-(1-Carboxyvinyl)-3-phosphoshikimate (R03460, EC 2.5.1.19). Catalysed by 3-phosphoshikimate 1-carboxyvinyltransferase: aroA (JS278_01496).
(7) 5-O-(1-Carboxyvinyl)-3-phosphoshikimate => Chorismate. 5-O-(1-Carboxyvinyl)-3-phosphoshikimate <=> Chorismate + Orthophosphate (R01714, EC 4.2.3.5). Catalysed by chorismate synthase: aroC (JS278_01634).

## Tryptophan biosynthesis, chorismate => tryptophan (module M00023, partly present)
(1) Chorismate => Anthranilate. Chorismate + Ammonia <=> Anthranilate + Pyruvate + H2O (R00985, EC 4.1.3.27). Catalysed by anthranilate synthase component I: trpE (JS278_01586). Alternatively: Chorismate + L-Glutamine <=> Anthranilate + Pyruvate + L-Glutamate (R00986, EC 4.1.3.27). Catalysed by anthranilate synthase component I: trpE.
(2) Anthranilate <=> N-(5-Phospho-D-ribosyl)anthranilate. N-(5-Phospho-D-ribosyl)anthranilate + Diphosphate <=> Anthranilate + 5-Phospho-alpha-D-ribose 1-diphosphate (R01073, EC 2.4.2.18). Catalysed by anthranilate phosphoribosyltransferase: trpD (JS278_02088).
(3) N-(5-Phospho-D-ribosyl)anthranilate <=> 1-(2-Carboxyphenylamino)-1-deoxy-D-ribulose 5-phosphate (R03509, EC 5.3.1.24). Catalysed by phosphoribosyl isomerase A: hisA (JS278_01603).
(4) 1-(2-Carboxyphenylamino)-1-deoxy-D-ribulose 5-phosphate <=> Indoleglycerol phosphate. 1-(2-Carboxyphenylamino)-1-deoxy-D-ribulose 5-phosphate <=> Indoleglycerol phosphate + CO2 + H2O (R03508, EC 4.1.1.48). Catalysed by indole-3-glycerol phosphate synthase: trpC (JS278_01589).
(5) Indoleglycerol phosphate <=> L-Tryptophan. L-Serine + Indoleglycerol phosphate <=> L-Tryptophan + D-Glyceraldehyde 3-phosphate + H2O (R02722, EC 4.2.1.20). Catalysed by tryptophan synthase alpha chain: trpA (JS278_01591); tryptophan synthase beta chain: trpB (JS278_01590).

## Phenylalanine biosynthesis, chorismate => phenylpyruvate => phenylalanine (module M00024, partly present)
(1) Chorismate <=> Prephenate (R01715, EC 5.4.99.5). Catalysed by chorismate mutase: tyrA_1 (JS278_01020).
(2) Prephenate => Phenylpyruvate. Prephenate <=> Phenylpyruvate + H2O + CO2 (R01373, EC 4.2.1.51). Catalysed by prephenate dehydratase: pheA (JS278_00395).
(3) Phenylpyruvate <=> L-Phenylalanine. L-Phenylalanine + 2-Oxoglutarate <=> Phenylpyruvate + L-Glutamate (R00694, EC 2.6.1.9). Catalysed by histidinol-phosphate aminotransferase: hisC (JS278_01600), pat (JS278_00070).

## Tyrosine biosynthesis, chorismate => HPP => tyrosine (module M00025, partly present)
(1) Chorismate <=> Prephenate. Reaction R01715 (tyrA_1), as in step 1 of module M00024.
(2) Prephenate <=> 3-(4-Hydroxyphenyl)pyruvate. Prephenate + NAD+ <=> 3-(4-Hydroxyphenyl)pyruvate + CO2 + NADH + H+ (R01728, EC 1.3.1.12). Catalysed by prephenate dehydrogenase: tyrA_2 (JS278_01659).
(3) 3-(4-Hydroxyphenyl)pyruvate <=> L-Tyrosine. L-Tyrosine + 2-Oxoglutarate <=> 3-(4-Hydroxyphenyl)pyruvate + L-Glutamate (R00734, EC 2.6.1.9). Catalysed by histidinol-phosphate aminotransferase: hisC, pat.

## Further reactions
  L-Arogenate => L-Phenylalanine. L-Arogenate <=> L-Phenylalanine + H2O + CO2 (R00691, EC 4.2.1.51). Catalysed by prephenate dehydratase: pheA.
  Indoleglycerol phosphate <=> Indole. Indoleglycerol phosphate <=> Indole + D-Glyceraldehyde 3-phosphate (R02340, EC 4.2.1.20). Catalysed by tryptophan synthase alpha chain: trpA; tryptophan synthase beta chain: trpB.
  Indole => L-Tryptophan. L-Serine + Indole <=> L-Tryptophan + H2O (R00674, EC 4.2.1.20). Catalysed by tryptophan synthase alpha chain: trpA; tryptophan synthase beta chain: trpB.
